# LOC107826816 targets (part 2 of 2)

Organism: Nicotiana tabacum
Source: PlantRegMap

Genes with the motif in their promoter, continued:
LOC107785493, LOC107783658, LOC107797718, LOC107787113, LOC107760530, LOC107777346, LOC107760515, LOC107765558, LOC107808466, LOC107776824, LOC107786341, LOC107770029, LOC107759335, LOC107776251, LOC107761172, LOC107795314, LOC107822088, LOC107817980, LOC107824451, LOC107763145, LOC107800538, LOC107793311, LOC107782161, LOC107818711, LOC107827580,
LOC107828365, LOC107803551, LOC107759364, LOC107823177, LOC107799289, LOC107796736, LOC107799965, LOC107794586, LOC107807527, LOC107762206, LOC107807729, LOC107778691, LOC107765999, LOC107806775, LOC107780873, LOC107797374, LOC107765535, LOC107827535, LOC107766354, LOC107830318, LOC107802682, LOC107779436, LOC107805756, LOC107796967, LOC107808080,
LOC107794936, LOC107809177, LOC107793078, LOC107759414, LOC107820192, LOC107807885, LOC107759914, LOC107792204, LOC107778833, LOC107797035, LOC107803800, LOC107779029, LOC107812982, LOC107780072, LOC107766869, LOC107804293, LOC107768516, LOC107795090, LOC107805399, LOC107810993, LOC107791658, LOC107806498, LOC107762146, LOC107783486, LOC107813762,
LOC107801346, LOC107772657, LOC107768257, LOC107791550, LOC107828781, LOC107784204, LOC107811142, LOC107783418, LOC107807981, LOC107803012, LOC107808532, LOC107776283, LOC107787359, LOC107803086, LOC107764088, TRNAA-UGC, LOC107766370, LOC107783852, LOC107782732, LOC107770445, LOC107825134, LOC107803089, LOC107767287, LOC107766766, LOC107827126,
LOC107813399, LOC107766714, LOC107787047, LOC107822466, LOC107806842, LOC107760416, LOC107795623, LOC107766960, LOC107789051, LOC107765919, LOC107783079, LOC107796466, LOC107803540, LOC107775782, LOC107760641, LOC107825278, LOC107814552, LOC107771889, LOC107772389, LOC107829642, LOC107831490, LOC107804504, LOC107795151, LOC107764131, LOC107822601,
LOC107824061, LOC107810536, LOC107772791, LOC107806758, LOC107765080, LOC107789685, LOC107820763, LOC107829392, LOC107759919, LOC107778238, LOC107769462, LOC107810998, LOC107789648, LOC107771031, LOC107763856, LOC107763108, LOC107800280, LOC107810270, LOC107825280, LOC107809791, LOC107807703, LOC107828694, LOC107806494, LOC107822973, LOC107783681,
LOC107765103, LOC107780796, LOC107808289, LOC107787500, LOC107806023, LOC107813633, LOC107786160, LOC107779308, LOC107769742, LOC107797577, LOC107814404, LOC107785548, LOC107816129, LOC107818673, LOC107809201, LOC107781685, LOC107768970, LOC107828848, LOC107808810, LOC107772894, LOC107830117, LOC107811888, LOC107786948, LOC107772583, LOC107827065,
LOC107803310, LOC107798167, LOC107831438, LOC107810704, LOC107826803, LOC107802992, TRNAV-CAC, LOC107808769, LOC107830181, LOC107783738, LOC107804443, LOC107825093, LOC107801409, LOC107800704, LOC107776270, LOC107805941, LOC107783454, LOC107822583, LOC107781403, TRNAC-GCA, LOC107830614, LOC107813637, LOC107831252, LOC107788804, LOC107808192,
LOC107810856, LOC107817105, LOC107764242, LOC107775975, LOC107806875, LOC107814489, LOC107769597, LOC107824610, LOC107785232, LOC107795716, LOC107778925, LOC107768236, LOC107784081, LOC107797955, LOC107808656, LOC107809179, LOC107781585, LOC107810393, LOC107786067, LOC107823005, LOC107826326, LOC107783992, LOC107789143, LOC107778013, LOC107769417,
LOC107821131, LOC107810103, LOC107809483, LOC107795826, LOC107818113, LOC107807685, LOC107823321, LOC107762741, LOC107763192, LOC107760724, LOC107781462, LOC107763219, LOC107779095, LOC107807676, LOC107771255, LOC107826036, LOC107779198, LOC107760020, LOC107774020, LOC107779578, LOC107782833, LOC107764596, LOC107812219, LOC107831005, LOC107791568,
LOC107783892, LOC107787354, LOC107774098, LOC107787072, LOC107791734, LOC107790946, LOC107793480, LOC107826957, LOC107796038, LOC107804248, LOC107767014, LOC107832639, LOC107806305, LOC107775781, LOC107825495, LOC107797051, LOC107820569, LOC107819129, LOC107801056, LOC107827256, LOC107793320, LOC107764400, LOC107817545, LOC107781276, LOC107794258,
LOC107807425, LOC107829029, LOC107830151, LOC107827382, LOC107767777, LOC107816615, LOC107831297, LOC107808308, LOC107776845, LOC107789325, LOC107815078, LOC107811132, LOC107813994, LOC107791961, LOC107805053, LOC107792070, LOC107830038, LOC107759318, LOC107816746, LOC107822626, TRNAH-GUG, LOC107781257, LOC107773531, LOC107774216, LOC107830534,
LOC107778490, LOC107824720, LOC107807394, LOC107773462, LOC107826148, LOC107827494, LOC107826043, LOC107801765, LOC107789062, LOC107800103, LOC107771089, LOC107793787, LOC107798963, LOC107815856, LOC107825849, LOC107760854, TRNAT-UGU, LOC107823029, LOC107761791, LOC107796431, LOC107759511, LOC107793519, LOC107780745, LOC107832462, LOC107797978,
LOC107770345, LOC107819526, LOC107821591, LOC107759698, LOC107813694, LOC107795188, LOC107814798, LOC107814355, LOC107768906, LOC107814691, LOC107765884, LOC107774326, LOC107817929, LOC107779479, LOC107784293, LOC107792613, LOC107776255, LOC107822114, LOC107771861, LOC107802603, LOC107817752, LOC107805949, LOC107831251, LOC107797141, LOC107813622,
LOC107773723, LOC107827522, LOC107797691, LOC107780448, LOC107795694, LOC107818469, LOC107760294, LOC107811204, LOC107804989, LOC107820980, LOC107780189, LOC107773151, LOC107761882, LOC107791108, LOC107770828, LOC107830480, LOC107792863, LOC107800085, LOC107794502, LOC107760235, LOC107815526, LOC107760985, LOC107781245, LOC107830536, LOC107812031,
LOC107792794, LOC107830104, LOC107767818, LOC107777102, LOC107814592, LOC107778002, LOC107813706, LOC107768519, LOC107761658, LOC107785849, LOC107771860, LOC107793839, LOC107803694, LOC107822011, LOC107768553, LOC107774889, LOC107798009, LOC107804726, LOC107780790, LOC107829833, LOC107809089, LOC107795665, LOC107760301, LOC107829061, LOC107805093,
LOC107825260, LOC107761640, LOC107781493, LOC107829659, LOC107805820, LOC107822359, LOC107789845, LOC107798976, LOC107813342, LOC107828336, LOC107810844, LOC107775473, LOC107779951, LOC107761712, LOC107772328, LOC107830280, LOC107760827, LOC107774742, LOC107818139, LOC107760380, LOC107790397, LOC107798894, LOC107779615, LOC107821040, LOC107777157,
LOC107767342, LOC107786131, LOC107827326, LOC107800636, LOC107793984, LOC107822518, LOC107831052, LOC107785894, LOC107769850, LOC107797863, LOC107781083, LOC107814466, LOC107821265, LOC107773685, LOC107776247, LOC107807722, LOC107778512, LOC107813955, LOC107811030, LOC107787714, LOC107777713, LOC107771648, LOC107778330, LOC107811792, LOC107809224,
LOC107783720, LOC107789142, LOC107776567, LOC107822014, LOC107826162, LOC107821068, LOC107806507, LOC107773629, LOC107827906, LOC107801374, LOC107817087, LOC107792190, LOC107766985, LOC107779279, LOC107800910, LOC107781332, LOC107795710, LOC107766914, LOC107806866, LOC107830902, LOC107799054, LOC107773609, LOC107798819, LOC107764815, LOC107765326,
LOC107815568, LOC107760146, LOC107768707, LOC107790638, LOC107831593, LOC107790232, LOC107789145, LOC107787780, LOC107770603, LOC107831483, LOC107812951, LOC107818604, LOC107761735, LOC107828668, LOC107791777, LOC107787119, LOC107822154, LOC107804694, LOC107820781, LOC107791955, LOC107782134, LOC107823444, LOC107770475, LOC107768653, LOC107792725,
LOC107770496, LOC107778639, LOC107803255, LOC107805190, LOC107789174, LOC107771584, LOC107767466, LOC107819882, LOC107789567, LOC107822379, LOC107790974, LOC107820381, LOC107831934, LOC107786764, LOC107794572, LOC107810853, LOC107790031, LOC107822255, LOC107788810, LOC107777320, LOC107813763, LOC107799956, LOC107789596, LOC107799287, LOC107802580,
LOC107759149, LOC107814353, LOC107767809, LOC107772888, ycf3, LOC107782494, LOC107795196, LOC107770150, LOC107784542, LOC107812933, LOC107815536, LOC107795814, LOC107807520, LOC107789151, LOC107823171, LOC107810150, LOC107816105, LOC107813325, LOC107773927, LOC107761648, LOC107767553, LOC107778079, LOC107792751, LOC107790931, LOC107794422,
LOC107779127, LOC107798684, LOC107785416, LOC107830988, LOC107777322, LOC107787365, LOC107803619, LOC107802776, LOC107775666, LOC107765433, LOC107784964, LOC107814772, LOC107781604, LOC107782076, LOC107815750, LOC107828779, LOC107770816, LOC107779164, LOC107766273, LOC107765427, LOC107760699, LOC107808611, LOC107785378, LOC107761414, LOC107818053,
LOC107809963, LOC107771106, LOC107829545, LOC107783807, LOC107798709, LOC107813079, LOC107771904, LOC107818269, LOC107771721, LOC107787066, LOC107812375, LOC107806840, LOC107818836, LOC107811178, LOC107819243, LOC107827288, LOC107782074, LOC107815580, LOC107787644, LOC107826732, LOC107815234, TRNAI-AAU, LOC107760133, LOC107773738, LOC107813200,
LOC107783764, LOC107762690, LOC107818437, LOC107764483, LOC107805489, LOC107815878, LOC107764227, LOC107798665, LOC107805552, LOC107801573, LOC107790668, LOC107826498, LOC107803427, LOC107788457, LOC107775833, LOC107781200, LOC107797410, LOC107826966, LOC107795068, LOC107763678, LOC107799706, LOC107810431, LOC107826075, LOC107817928, LOC107818196,
LOC107789075, LOC107801240, LOC107795119, LOC107778478, LOC107788502, LOC107770893, LOC107790831, LOC107794528, LOC107821771, LOC107789112, LOC107803395, LOC107786705, LOC107823987, LOC107822083, LOC107814612, LOC107782849, LOC107785693, LOC107793193, LOC107796880, LOC107830797, LOC107800193, LOC107797438, LOC107783993, LOC107792562, LOC107806069,
LOC107777410, LOC107782987, LOC107762529, LOC107767865, LOC107823696, LOC107827425, LOC107816520, LOC107780408, LOC107800239, LOC107810986, LOC107831041, LOC107808649, LOC107808277, LOC107814710, LOC107795724, LOC107820790, LOC107783400, LOC107812783, LOC107821844, LOC107822189, LOC107797157, LOC107775200, LOC107821224, LOC107803316, LOC107806156,
LOC107810464, LOC107784891, LOC107808884, LOC107784480, LOC107788938, LOC107813164, LOC107813205, LOC107811053, LOC107831217, LOC107780501, LOC107794474, LOC107805641, LOC107776940, LOC107809128, LOC107826331, LOC107821468, LOC107791664, LOC107832584, LOC107788936, LOC107799143, LOC107791210, LOC107780751, LOC107820499, LOC107830427, LOC107830585,
LOC107773600, LOC107787246, LOC107809400, LOC107776302, LOC107793818, TRNAQ-UUG, LOC107831663, LOC107805440, LOC107822814, LOC107809646, LOC107819318, LOC107759900, LOC107831575, LOC107784359, LOC107766765, LOC107826530, LOC107832667, LOC107832783, LOC107811262, LOC107773415, LOC107778650, LOC107766738, LOC107792672, LOC107821285, LOC107774351,
LOC107807398, LOC107788182, LOC107759788, LOC107789175, LOC107807753, LOC107798385, LOC107764786, LOC107787194, LOC107803159, LOC107792636, LOC107768496, LOC107792848, LOC107763785, LOC107769882, LOC107786685, LOC107821890, LOC107797397, LOC107761514, LOC107787156, LOC107801743, LOC107788617, LOC107768205, LOC107805799, LOC107801710, LOC107820741,
TRNAK-UUU, LOC107772406, LOC107822291, LOC107831752, LOC107819833, LOC107800580, LOC107813435, LOC107774054, LOC107791447, LOC107824234, LOC107783718, LOC107801010, LOC107759723, LOC107807565, LOC107772765, LOC107825967, LOC107812938, LOC107827281, LOC107828462, LOC107782773, LOC107825419, LOC107784838, LOC107760851, LOC107795169, LOC107794307,
LOC107795575, LOC107822613, LOC107764734, LOC107774654, LOC107814296, LOC107818641, LOC107761579, LOC107821906, LOC107823825, LOC107784267, LOC107778621, LOC107760780, LOC107797672, LOC107776855, LOC107807436, LOC107764101, LOC107802870, LOC107802295, TRNAW-CCA, LOC107800725, LOC107817476, LOC107821321, LOC107766666, LOC107798536, LOC107774198,
LOC107777084, LOC107799572, LOC107806725, LOC107826064, LOC107805178, LOC107792375, LOC107780600, LOC107776996, LOC107820531, LOC107813007, LOC107807970, LOC107772226, LOC107818855, LOC107798681, LOC107807721, LOC107792697, LOC107814953, LOC107796637, LOC107768917, LOC107776777, LOC107793423, LOC107766609, LOC107829299, LOC107806427, LOC107795619,
LOC107821654, LOC107801706, LOC107781596, LOC107785770, LOC107773394, LOC107784927, LOC107773400, LOC107825626, LOC107795812, LOC107814102, LOC107831301, LOC107821127, LOC107822274, LOC107812466, LOC107805665, LOC107826624, LOC107809158, LOC107788314, LOC107803957, LOC107822911, LOC107769978, LOC107829369, LOC107811612, LOC107803591, LOC107805328,
LOC107765188, LOC107826652, LOC107809186, LOC107803515, LOC107760267, LOC107823075, LOC107796725, LOC107787700, LOC107777440, LOC107790527, LOC107770643, LOC107803580, LOC107781177, LOC107775846, LOC107775980, LOC107832036, orf102, LOC107819428, LOC107826618, LOC107813914, LOC107785658, LOC107827202, LOC107788430, LOC107809118, LOC107811757,
LOC107776564, LOC107771332, LOC107812180, LOC107826558, LOC107799755, LOC107781406, LOC107817911, LOC107805284, LOC107818067, LOC107815141, LOC107767182, LOC107771775, LOC107820648, LOC107804988, LOC107824759, LOC107815575, LOC107813733, LOC107771160, LOC107830302, LOC107770713, LOC107800393, LOC107770482, LOC107781191, LOC107785844, LOC107816479,
LOC107772206, LOC107782335, LOC107827693, LOC107787210, LOC107801734, LOC107832262, LOC107760237, LOC107769680, LOC107782500, LOC107831865, LOC107818994, LOC107799042, LOC107783297, LOC107797742, LOC107819854, LOC107771894, LOC107820478, LOC107774061, LOC107772430, LOC107823601, LOC107808113, LOC107804965, LOC107828928, LOC107759306, LOC107826156,
LOC107771792, LOC107831828, LOC107831990, LOC107815057, LOC107802190, LOC107813149, LOC107801288, LOC107788787, LOC107807835, LOC107800633, LOC107805608, LOC107760318, LOC107804679, LOC107811873, LOC107760949, LOC107767285, LOC107769912, LOC107810138, LOC107764379, LOC107765984, LOC107771067, LOC107820932, LOC107816283, LOC107832458, LOC107766352,
LOC107767090, LOC107801867, LOC107773390, LOC107807292, orf130a, LOC107780269, LOC107773008, LOC107798341, LOC107816958, LOC107809714, LOC107790205, LOC107782825, LOC107818268, LOC107778307, LOC107793517, LOC107824132, LOC107782251, LOC107801161, LOC107808126, LOC107808083, LOC107779546, LOC107773100, LOC107759858, LOC107816128, LOC107783537,
LOC107832414, LOC107767937, LOC107784116, TRNAS-GCU, LOC107824244, LOC107803583, LOC107771537, LOC107764946, LOC107778520, LOC107799695, LOC107795359, LOC107782229, LOC107826836, LOC107823179, LOC107770770, LOC107785101, LOC107832155, LOC107763835, LOC107811323, LOC107816531, LOC107831844, LOC107759388, LOC107777887, LOC107781432, LOC107821098,
LOC107763864, TRNAP-AGG, LOC107787986, LOC107800626, LOC107818626, LOC107796573, LOC107829671, LOC107801625, LOC107805475, LOC107812650, LOC107779622, LOC107798682, LOC107764936, LOC107791640, LOC107764083, LOC107787494, LOC107803336, LOC107798719, LOC107829946, LOC107772821, LOC107807603, LOC107781267, LOC107804454, LOC107778617, LOC107823870,
LOC107797380, LOC107795118, LOC107776312, LOC107781863, LOC107815072, LOC107829418, LOC107787038, LOC107814932, LOC107821035, LOC107799151, LOC107815115, LOC107771759, LOC107807171, LOC107788517, LOC107762024, LOC107765197, LOC107780018, LOC107776646, LOC107780250, LOC107786440, LOC107829905, LOC107800298, LOC107818838, LOC107793375, LOC107823771,
LOC107787555, LOC107780574, LOC107771023, LOC107817652, LOC107759337, LOC107775635, LOC107807308, LOC107792910, LOC107777643, NitaCp023, LOC107802061, LOC107819965, LOC107770511, LOC107798738, LOC107825508, LOC107826515, LOC107805857, LOC107827923, LOC107809287, LOC107776212, LOC107780077, LOC107774406, LOC107824283, LOC107764779, LOC107805140,
LOC107816116, LOC107796475, LOC107829020, LOC107782022, LOC107781268, LOC107832675, LOC107831900, LOC107769577, LOC107824865, LOC107826206, LOC107793587, LOC107784618, TRNAG-UCC, LOC107825973, LOC107822374, LOC107818120, LOC107803233, LOC107826302, LOC107795838, LOC107786289, LOC107812070, LOC107803152, LOC107822372, LOC107817050, LOC107824064,
LOC107769337, LOC107776245, LOC107778108, LOC107784061, LOC107771588, LOC107808938, LOC107790952, LOC107772812, LOC107811594, LOC107799898, LOC107803752, LOC107810127, LOC107831456, LOC107784975, LOC107770683, LOC107777045, LOC107827194, LOC107781247, LOC107761260, LOC107781508, LOC107777331, LOC107774206, LOC107812696, LOC107790157, LOC107811312,
LOC107782731, TRNAE-UUC, LOC107802942, LOC107803421, LOC107802261, LOC107800460, LOC107826261, LOC107820866, LOC107820099, LOC107821714, LOC107795650, LOC107798609, LOC107782499, LOC107805783, LOC107823812, LOC107801682, LOC107779094, LOC107818616, LOC107767707, LOC107783995, LOC107824803, LOC107828907, LOC107831265, LOC107759144, LOC107759781,
LOC107768570, LOC107822087, LOC107828448, LOC107817704, LOC107786688, LOC107816834, LOC107762718, LOC107778551, LOC107795307, LOC107808673, TRNAN-GUU, LOC107795120, LOC107784258, LOC107764314, LOC107824323, LOC107816893, LOC107812006, LOC107813960, LOC107772804, LOC107823296, LOC107776954, LOC107826361, LOC107779378, LOC107818592, LOC107803275,
LOC107809688, LOC107827025, LOC107800980, LOC107813965, LOC107819879, LOC107781447, LOC107819274, LOC107784159, LOC107777363, LOC107811167, LOC107809628, LOC107778657, LOC107800303, LOC107820576, LOC107813195, LOC107773221, LOC107782613, LOC107806971, LOC107831075, LOC107761456, LOC107813364, LOC107824154, LOC107789713, LOC107816367, LOC107777358,
LOC107812222, rpl16, LOC107794496, LOC107768431, orf129a, LOC107822846, LOC107830551, LOC107777467, LOC107803224, LOC107781165, LOC107758937, LOC107788972, LOC107785066, LOC107767019, LOC107780317, LOC107815097, LOC107796147, LOC107791072, LOC107775019, LOC107806742, LOC107765911, LOC107799885, LOC107778715, LOC107823211, LOC107816607,
LOC107793690, LOC107787797, LOC107775794, LOC107786637, LOC107767547, LOC107780561, LOC107806516, LOC107766464, LOC107825055, LOC107784754, LOC107799564, LOC107813532, LOC107799743, LOC107832183, LOC107765667, LOC107831249, LOC107823556, LOC107824383, LOC107762496, LOC107811778, LOC107759195, LOC107793842, LOC107764957, LOC107784929, LOC107763574,
LOC107783883, LOC107832069, LOC107818150, LOC107776057, LOC107776484, LOC107764569, LOC107810779, LOC107792781, LOC107822535, LOC107824470, LOC107774646, LOC107825554, LOC107824260, LOC107769446, LOC107767305, LOC107776258, LOC107772228, LOC107775762, LOC107821488, LOC107798395, LOC107819258, LOC107798275, LOC107795524, LOC107784358, LOC107776038,
LOC107767426, LOC107800703, LOC107831306, LOC107777701, LOC107803102, LOC107823939, LOC107821323, LOC107790412, LOC107814028, LOC107826568, LOC107819053, LOC107779153, LOC107770183, LOC107765593, LOC107800679, LOC107765599, LOC107792567, LOC107828343, LOC107819461, LOC107827485, LOC107809819, orf108, LOC107777399, LOC107798690, LOC107777727,
LOC107805048, LOC107780176, LOC107828828, LOC107821346, LOC107764703, LOC107771167, LOC107819539, LOC107762845, LOC107799261, LOC107768792, LOC107805948, LOC107811621, LOC107798553, LOC107774649, LOC107819880, LOC107791339, LOC107775242, LOC107778094, LOC107800059, LOC107817010, LOC107787905, LOC107814052, LOC107789416, LOC107760838, LOC107825922,
LOC107792078, LOC107775283, LOC107800127, LOC107781499, LOC107774949, LOC107759469, LOC107781810, LOC107763464
